# Arginine biosynthesis - Pseudomonas defluvii
KEGG pathway pdeu00220
Organism: Pseudomonas defluvii (Prokaryotes > Bacteria > other Gammaproteobacteria > Pseudomonas)
Derived from the reference map by orthology, which does not show that the pathway is active here.
Only part of this genome's gene assignments is listed here.
Class: Metabolism > Amino acid metabolism

[Ornithine biosynthesis, glutamate => ornithine (module M00028, complete in this genome)]
(1) L-Glutamate => N-Acetyl-L-glutamate. Acetyl-CoA + L-Glutamate <=> CoA + N-Acetyl-L-glutamate (R00259, EC 2.3.1.1). Catalysed by amino-acid N-acetyltransferase: argA (QEP73_03805).
(2) N-Acetyl-L-glutamate => N-Acetyl-L-glutamate 5-phosphate. ATP + N-Acetyl-L-glutamate <=> ADP + N-Acetyl-L-glutamate 5-phosphate (R02649, EC 2.7.2.8). Catalysed by acetylglutamate kinase: argB (QEP73_04375).
(3) N-Acetyl-L-glutamate 5-phosphate => N-Acetyl-L-glutamate 5-semialdehyde. N-Acetyl-L-glutamate 5-semialdehyde + Orthophosphate + NADP+ <=> N-Acetyl-L-glutamate 5-phosphate + NADPH + H+ (R03443, EC 1.2.1.38). Catalysed by N-acetyl-gamma-glutamyl-phosphate reductase: argC (QEP73_02645), argC (QEP73_13600).
(4) N-Acetyl-L-glutamate 5-semialdehyde => N-Acetylornithine. N-Acetylornithine + 2-Oxoglutarate <=> N-Acetyl-L-glutamate 5-semialdehyde + L-Glutamate (R02283, EC 2.6.1.11). Catalysed by acetylornithine/N-succinyldiaminopimelate aminotransferase: QEP73_02930.
(5) N-Acetylornithine => L-Ornithine. N-Acetylornithine + H2O <=> Acetate + L-Ornithine (R00669, EC 3.5.1.16). Catalysed by acetylornithine deacetylase: argE (QEP73_03810).

[Arginine biosynthesis, glutamate => acetylcitrulline => arginine (module M00845, partly present)]
(1) L-Glutamate => N-Acetyl-L-glutamate. Reaction R00259 (argA), as in step 1 of module M00028.
(2) N-Acetyl-L-glutamate => N-Acetyl-L-glutamate 5-phosphate. Reaction R02649 (argB), as in step 2 of module M00028.
(3) N-Acetyl-L-glutamate 5-phosphate => N-Acetyl-L-glutamate 5-semialdehyde. Reaction R03443 (argC), as in step 3 of module M00028.
(4) N-Acetyl-L-glutamate 5-semialdehyde => N-Acetylornithine. Reaction R02283 (QEP73_02930), as in step 4 of module M00028.
(5) N-Acetylornithine + Carbamoyl phosphate => N-Acetyl-L-citrulline. Reaction R07245.
(6) N-Acetyl-L-citrulline => L-Citrulline. N-Acetyl-L-citrulline + H2O <=> Acetate + L-Citrulline (R09107, EC 3.5.1.16). Catalysed by acetylornithine deacetylase: argE.
(7) L-Citrulline + L-Aspartate => N-(L-Arginino)succinate. Reaction R01954.
(8) N-(L-Arginino)succinate => L-Arginine + Fumarate. N-(L-Arginino)succinate <=> Fumarate + L-Arginine (R01086, EC 4.3.2.1). Catalysed by argininosuccinate lyase: argH (QEP73_06260).

[Ornithine-ammonia cycle (module M00978, partly present)]
(1) Ammonia => L-Glutamine. Reaction R00253.
(2) L-Glutamine => Carbamoyl phosphate. 2 ATP + L-Glutamine + HCO3- + H2O <=> 2 ADP + Orthophosphate + L-Glutamate + Carbamoyl phosphate (R00575, EC 6.3.5.5). Catalysed by carbamoyl-phosphate synthase large subunit: carB (QEP73_01465); carbamoyl-phosphate synthase small subunit: carA (QEP73_01470).
(3) Carbamoyl phosphate => L-Citrulline. Carbamoyl phosphate + L-Ornithine <=> Orthophosphate + L-Citrulline (R01398, EC 2.1.3.3). Catalysed by ornithine carbamoyltransferase: QEP73_10005.
(4) L-Citrulline => N-(L-Arginino)succinate. Reaction R01954.
(5) N-(L-Arginino)succinate => L-Arginine. Reaction R01086 (argH), as in step 8 of module M00845.
(6) L-Arginine => CO2 + Ammonia. Reaction R13308.

[Further reactions]
* L-Glutamate <=> Ammonia. L-Glutamate + NADP+ + H2O <=> 2-Oxoglutarate + Ammonia + NADPH + H+ (R00248, EC 1.4.1.4). Catalysed by glutamate dehydrogenase (NADP+): gdhA (QEP73_08605).
* L-Arginine <=> L-Citrulline. L-Arginine + H2O <=> L-Citrulline + Ammonia (R00552, EC 3.5.3.6). Catalysed by arginine deiminase: arcA (QEP73_10010).
* L-Glutamine => Ammonia. L-Glutamine + H2O <=> L-Glutamate + Ammonia (R00256, EC 6.3.5.5). Catalysed by carbamoyl-phosphate synthase large subunit: carB; carbamoyl-phosphate synthase small subunit: carA.
* Urea => Ammonia + HCO3-. Urea + 2 H2O <=> HCO3- + 2 Ammonia (R13420, EC 3.5.1.5). Catalysed by urease subunit alpha: ureC (QEP73_13545); urease subunit gamma: QEP73_13535.

[Modules complete in this genome]
* Ornithine biosynthesis, glutamate => ornithine (M00028)
